A KEGG organism pathway
Organism: Actinomarinicola tropica (Prokaryotes > Bacteria > Actinomycetota > Actinomarinicola)
Derived from the reference map by orthology, which does not show that the pathway is active here.

Reactions:
- Palmitoyl-CoA => Hexadecanoic acid. Palmitoyl-CoA + H2O <=> CoA + Hexadecanoic acid (R01274, EC 3.1.2.20). Catalysed by acyl-CoA thioesterase II: GH723_05020, GH723_07010, tesB (GH723_15505), GH723_15705.
- Octadecanoyl-[acyl-carrier protein] => Oleoyl-[acyl-carrier protein]. Octadecanoyl-[acyl-carrier protein] + 2 Reduced ferredoxin + Oxygen + 2 H+ <=> Oleoyl-[acyl-carrier protein] + 2 Oxidized ferredoxin + 2 H2O (R03370, EC 1.14.19.2). Catalysed by acyl-[acyl-carrier protein] desaturase: GH723_00635.

This pathway is Biosynthesis of unsaturated fatty acids - Actinomarinicola tropica.
KEGG pathway atq01040
Class: Metabolism > Lipid metabolism
